L-leucine biosynthesis in Microbotryum lychnidis-dioicae p1A1 Lamole

Class: Amino-acid biosynthesis. Proteins placed by automatic annotation (unreviewed entries).

Sub-pathway: L-leucine from 3-methyl-2-oxobutanoate
Step 2 of 4: 3-isopropylmalate dehydratase (EC 4.2.1.33). Genes: MVLG_03954 (U5H9R5)
  (2R,3S)-3-isopropylmalate = (2S)-2-isopropylmalate [RHEA:32287]
Step 3 of 4: 3-isopropylmalate dehydrogenase (EC 1.1.1.85). Genes: MVLG_03764 (U5H971)
  (2R,3S)-3-isopropylmalate + NAD(+) = 4-methyl-2-oxopentanoate + CO2 + NADH [RHEA:32271]
